Galactose metabolism in Streptomyces bungoensis

Class: Carbohydrate metabolism. Proteins placed by automatic annotation (unreviewed entries).

Member: galactokinase (EC 2.7.1.6). Genes: galK (AQJ66_09625, A0A101T8X4)
  alpha-D-galactose + ATP = alpha-D-galactose 1-phosphate + ADP + H(+) [RHEA:13553]
Member: UDP-glucose--hexose-1-phosphate uridylyltransferase (EC 2.7.7.12). Genes: AQJ66_09615 (A0A101T8Z8)
  alpha-D-galactose 1-phosphate + UDP-alpha-D-glucose = alpha-D-glucose 1-phosphate + UDP-alpha-D-galactose [RHEA:13989]
Member: UDP-glucose 4-epimerase (EC 5.1.3.2). Genes: AQJ66_34105 (A0A101SNY9), AQJ66_32925 (A0A101SPY9), AQJ66_09620 (A0A117RFF7)
  UDP-alpha-D-glucose = UDP-alpha-D-galactose [RHEA:22168]
